A KEGG organism pathway
Organism: Xiphophorus maculatus (southern platyfish) (Eukaryotes > Animals > Fishes > other Teleostei)
The steps and any description are KEGG's general ones. This genome's genes are matched to them by orthology.

[Interactions and regulation (reference wiring, genes placed by orthology)]
  sec13/sec31b/sec31a binds sec23b group (sec23b, sec23a, sec24a, sec24b, sec24d, sec24c, si:dkey-13n15.2) and sar1aa/sar1b/sar1ab.
  preb activates sar1aa/sar1b/sar1ab.
  ero1a/ero1b activates p4hb group (p4hb, pdia4, pdia6, txndc5).
  bcap31 binds the complex of ssr1 group (ssr1, ssr2, ssr3, ssr4, 102217270 [SSR1]) + sec61b group (sec61b, sec61g, 102227074 [SEC61A], 102227331 [SEC61A], 102228108 [SEC61A]).
  svip inhibits ubxn1 group (ubxn1, ubxn4, ubxn2a, ubxn6, nsfl1c) and nploc4.
  svip binds vcp/zgc:136908.
  ubxn1 group binds vcp/zgc:136908.
  nploc4 binds vcp/zgc:136908 and ufd1l.
  eif2ak3 activates eif2s1b by phosphorylation.
  eif2ak3 activates nfe2/nfe2l2a.
  eif2s1b activates atf4b/atf4a.
  atf4b/atf4a activates ddit3.
  ddit3 inhibits bcl2b.
  nfe2/nfe2l2a activates ddit3.
  wfs1a/wfs1b inhibits atf6/atf6b.
  atf6/atf6b activates ddit3.
  ern2/ern1 activates traf2b/102217350 [TRAF2]/102227944 [TRAF2] and xbp1.
  traf2b/102217350 [TRAF2]/102227944 [TRAF2] activates map3k5/si:ch211-1i11.3.
  map3k5/si:ch211-1i11.3 activates map2k7.
  map2k7 activates mapk8b group (mapk8b, mapk10, mapk8a, mapk9).
  xbp1 activates ddit3.
  bcl2b inhibits 102229835 [BAX]/zgc:153993/106700271 [BAX].
  102229835 [BAX]/zgc:153993/106700271 [BAX] activates capn1 group (capn1, 102219604 [CAPN1], 102226708 [CAPN1], 102232073 [CAPN1], 102227133 [CAPN2], 102234145 [CAPN2]).

[Genes]
  ost4 (102223828): dolichyl-diphosphooligosaccharide---protein glycosyltransferase subunit 4 [K00730]
  mogs (102226259): mannosyl-oligosaccharide glucosidase [K01228; EC 3.2.1.106]
  man1a2 (102228830): mannosyl-oligosaccharide 1,2-alpha-mannosidase IB isoform X1 [K01230; EC 3.2.1.113]
  102229946: mannosyl-oligosaccharide 1,2-alpha-mannosidase IA-like isoform X1 [K01230; EC 3.2.1.113]
  man1a1 (102233097): mannosyl-oligosaccharide 1,2-alpha-mannosidase IA [K01230; EC 3.2.1.113]
  capn1 (102217715): calpain-1 catalytic subunit-like [K01367; EC 3.4.22.52]
  102219604: calpain-8-like [K01367; EC 3.4.22.52]
  102226708: calpain-1 catalytic subunit-like [K01367; EC 3.4.22.52]
  102232073: calpain-1 catalytic subunit-like [K01367; EC 3.4.22.52]
  ngly1 (102234369): peptide-N(4)-(N-acetyl-beta- glucosaminyl)asparagine amidase isoform X1 [K01456; EC 3.5.1.52]
  102229835: apoptosis regulator BAX-like isoform X1 [K02159]
  zgc:153993 (102238210): apoptosis regulator BAX-like [K02159]
  106700271: apoptosis regulator BAX-like [K02159]
  bcl2b (102223266): apoptosis regulator Bcl-2 [K02161]
  skp1 (102221489): S-phase kinase-associated protein 1 [K03094]
  102217350: TNF receptor-associated factor 2-like [K03173; EC 2.3.2.27]
  102227944: TNF receptor-associated factor 2-like isoform X1 [K03173; EC 2.3.2.27]
  traf2b (102233408): TNF receptor-associated factor 2 isoform X1 [K03173; EC 2.3.2.27]
  eif2s1b (102218618): eukaryotic translation initiation factor 2 subunit 1 [K03237]
  hspa1b (102216401): heat shock 70 kDa protein-like [K03283]
  102230689: heat shock 70 kDa protein 1 [K03283]
  hspa8b (102232609): heat shock cognate 70 [K03283]
  hspa8 (102234316): heat shock cognate 70 kDa protein [K03283]
  hsc70 (102237422): heat shock cognate 71 kDa protein-like [K03283]
  111605774: heat shock 70 kDa protein 1 [K03283]
  cul1 (102238349): cullin 1 [K03347]
  102227133: calpain-2 catalytic subunit-like [K03853; EC 3.4.22.53]
  102234145: calpain-2 catalytic subunit-like [K03853; EC 3.4.22.53]
  rbx1 (102233269): E3 ubiquitin-protein ligase RBX1 [K03868; EC 2.3.2.32]
  hsp90aa1.2 (102218115): heat shock protein HSP 90-alpha [K04079]
  102218377: heat shock protein HSP 90-alpha 1 [K04079]
  hsp90ab1 (102219317): heat shock protein HSP 90-beta [K04079]
  atf4b (102223838): cyclic AMP-dependent transcription factor ATF-4 [K04374]
  atf4a (102232234): cyclic AMP-dependent transcription factor ATF-4-like [K04374]
  si:ch211-1i11.3 (102232260): mitogen-activated protein kinase kinase kinase 5-like [K04426; EC 2.7.11.25]
  map3k5 (102232771): mitogen-activated protein kinase kinase kinase 5 [K04426; EC 2.7.11.25]
  map2k7 (102238025): dual specificity mitogen-activated protein kinase kinase 7 isoform X1 [K04431; EC 2.7.12.2]
  mapk8b (102221148): mitogen-activated protein kinase 8 isoform X1 [K04440; EC 2.7.11.24]
  mapk10 (102226476): mitogen-activated protein kinase 10 isoform X1 [K04440; EC 2.7.11.24]
  mapk8a (102234094): mitogen-activated protein kinase 8-like isoform X3 [K04440; EC 2.7.11.24]
  mapk9 (102237237): mitogen-activated protein kinase 9-like isoform X1 [K04440; EC 2.7.11.24]
  ddit3 (102237930): DNA damage-inducible transcript 3 protein [K04452]
  ubqln4 (102221195): ubiquilin-4 isoform X2 [K04523]
  ubqln1 (102224893): ubiquilin-1 isoform X1 [K04523]
  ube2j2 (102228799): ubiquitin-conjugating enzyme E2 J2 [K04554; EC 2.3.2.23]
  ube2g2 (102233644): ubiquitin-conjugating enzyme E2 G2 isoform X1 [K04555; EC 2.3.2.23]
  prkn (102219281): E3 ubiquitin-protein ligase parkin [K04556; EC 2.3.2.31]
  ssr4 (102221912): translocon-associated protein subunit delta [K04571]
  ganabb (102228338): neutral alpha-glucosidase AB isoform X1 [K05546; EC 3.2.1.207]
  nfe2 (102225573): transcription factor NF-E2 45 kDa subunit [K05638]
  nfe2l2a (102236765): nuclear factor erythroid 2-related factor 2 [K05638]
  102226945: ubiquitin-conjugating enzyme E2 D2 isoform X2 [K06689; EC 2.3.2.23]
  ube2d2 (102232654): ubiquitin-conjugating enzyme E2 D2 [K06689; EC 2.3.2.23]
  ube2d4 (102233854): ubiquitin-conjugating enzyme E2 D4 isoform X2 [K06689; EC 2.3.2.23]
  102234039: ubiquitin-conjugating enzyme E2 D2-like [K06689; EC 2.3.2.23]
  102236281: ubiquitin-conjugating enzyme E2 2-like [K06689; EC 2.3.2.23]
  102219972: dolichyl-diphosphooligosaccharide--protein glycosyltransferase subunit STT3B [K07151; EC 2.4.99.18]
  102225363: dolichyl-diphosphooligosaccharide--protein glycosyltransferase subunit STT3B-like [K07151; EC 2.4.99.18]
  stt3a (102237371): dolichyl-diphosphooligosaccharide--protein glycosyltransferase subunit STT3A [K07151; EC 2.4.99.18]
  sec61g (106699749): protein transport protein Sec61 subunit gamma [K07342]
  mbtps2 (102221158): membrane-bound transcription factor site-2 protease [K07765; EC 3.4.24.85]
  sar1aa (102222315): GTP-binding protein SAR1b-like [K07953; EC 3.6.5.-]
  sar1b (102222964): GTP-binding protein SAR1b [K07953; EC 3.6.5.-]
  sar1ab (102236651): GTP-binding protein SAR1b-like [K07953; EC 3.6.5.-]
  canx (102223465): calnexin [K08054]
  pdia3 (102224000): protein disulfide-isomerase A3 [K08056; EC 5.3.4.1]
  102232044: protein disulfide-isomerase A3-like [K08056; EC 5.3.4.1]
  calr3b (102217437): calreticulin-like [K08057]
  calr (102220809): calreticulin-like [K08057]
  prkcsh (102231987): protein kinase C substrate 80K-H [K08288]
  106700117: protein kinase C substrate 80K-H [K08288]
  mbtps1 (102226028): membrane-bound transcription factor site-1 protease [K08653; EC 3.4.21.112]
  ern2 (102222042): serine/threonine-protein kinase/endoribonuclease IRE1-like isoform X1 [K08852; EC 2.7.11.1, 3.1.26.-]
  ern1 (102231447): serine/threonine-protein kinase/endoribonuclease IRE1 [K08852; EC 2.7.11.1, 3.1.26.-]
  eif2ak3 (102220027): eukaryotic translation initiation factor 2-alpha kinase 3 [K08860; EC 2.7.11.1]
  xbp1 (102236159): LOW QUALITY PROTEIN: X-box-binding protein 1 [K09027]
  atf6b (102225633): cyclic AMP-dependent transcription factor ATF-6 beta isoform X2 [K09049]
  atf6 (102237149): cyclic AMP-dependent transcription factor ATF-6 alpha isoform X1 [K09054]
  sec61b (102221758): protein transport protein Sec61 subunit beta [K09481]
  hspa4l (102220328): heat shock protein 110kDa [K09485]
  hyou1 (102234828): hypoxia up-regulated 1 [K09486]
  hsp90b1 (102226044): endoplasmin [K09487]
  hspa5 (102235487): 78 kDa glucose-regulated protein [K09490; EC 5.6.1.10]
  dnaja1 (102232638): dnaJ homolog subfamily A member 1-like [K09502]
  dnaja2a (102234011): DnaJ homolog subfamily A member 2 [K09503]
  dnaja2b (102236491): DnaJ homolog subfamily A member 2 [K09503]
  dnajb1b (102224678): DnaJ homolog subfamily B member 1 [K09507]
  dnajb1a (102230903): DnaJ homolog subfamily B member 1 [K09507]
  dnajb2 (102230455): DnaJ homolog subfamily B member 2 [K09508]
  dnajb11 (102226357): DnaJ homolog subfamily B member 11 [K09517]
  dnajb12b (102220917): DnaJ homolog subfamily B member 12 [K09518]
  dnajb12a (102236151): DnaJ homolog subfamily B member 12 [K09518]
  dnajc1 (102232578): DnaJ homolog subfamily C member 1 [K09521]
  dnajc3a (102231313): DnaJ homolog subfamily C member 3 [K09523]
  dnajc3b (102235000): DnaJ homolog subfamily C member 3 [K09523]
  dnajc10 (102237408): dnaJ homolog subfamily C member 10 isoform X1 [K09530; EC 1.8.4.-]
  sec63 (102231765): translocation protein SEC63 [K09540]
  102229423: alpha-crystallin B chain-like [K09542]
  hspb6 (102236640): heat shock protein beta-6 [K09542]
  bag1 (102237774): BAG family molecular chaperone regulator 1 [K09555]
  bag2 (102224687): BCL2-associated athanogene 2 [K09556]
  stub1 (102236953): E3 ubiquitin-protein ligase CHIP [K09561; EC 2.3.2.27]
  hspbp1 (102234029): hsp70-interacting protein [K09562]
  p4hb (102218450): protein disulfide-isomerase [K09580; EC 5.3.4.1]
  pdia4 (102225910): protein disulfide-isomerase A4 isoform X1 [K09582; EC 5.3.4.1]
  pdia6 (102224241): protein disulfide-isomerase A6 isoform X1 [K09584; EC 5.3.4.1]
  lman1 (102218351): protein ERGIC-53 [K10080]
  lman2 (102224259): vesicular integral-membrane protein VIP36 isoform X1 [K10082]
  edem1 (102219469): ER degradation enhancer, mannosidase alpha-like 1 [K10084]
  edem2 (102227646): ER degradation enhancer, mannosidase alpha-like 2 [K10085]
  si:ch211-282j22.3 (102217920): ER degradation enhancer, mannosidase alpha-like 3 [K10086]
  edem3 (102229827): ER degradation enhancer, mannosidase alpha-like 3 [K10086]
  os9 (102235297): protein OS-9 [K10088]
  fbxo2 (102230301): F-box protein 2 [K10099]
  102236652: F-box only protein 6-like [K10100]
  102221826: ubiquitin-conjugating enzyme E2 G1-like [K10575; EC 2.3.2.23]
  ube2g1a (102223714): ubiquitin-conjugating enzyme E2 G1 [K10575; EC 2.3.2.23]
  ube2j1 (102237765): ubiquitin-conjugating enzyme E2 J1 [K10578; EC 2.3.2.23]
  ube4b (102228222): ubiquitin conjugation factor E4 B isoform X2 [K10597; EC 2.3.2.27]
  syvn1 (102229028): E3 ubiquitin-protein ligase synoviolin [K10601; EC 2.3.2.27]
  amfr (102218515): E3 ubiquitin-protein ligase AMFR [K10636; EC 2.3.2.36]
  marchf6 (102229628): E3 ubiquitin-protein ligase MARCH6 [K10661; EC 2.3.2.27]
  rnf5 (102216636): E3 ubiquitin-protein ligase RNF5 [K10666; EC 2.3.2.27]
  rnf185 (102223245): E3 ubiquitin-protein ligase RNF185 [K10666; EC 2.3.2.27]
  rad23aa (102219490): UV excision repair protein RAD23 homolog A [K10839]
  rad23b (102228659): UV excision repair protein RAD23 homolog B-like [K10839]
  ero1a (102223014): ERO1-like protein alpha [K10950; EC 1.8.4.-]
  102227074: protein transport protein Sec61 subunit alpha-like [K10956]
  102227331: protein transport protein Sec61 subunit alpha-like 1 [K10956]
  102228108: protein transport protein Sec61 subunit alpha-like 1 [K10956]
  ero1b (102229716): ERO1-like protein beta [K10976; EC 1.8.4.-]
  derl1 (102236484): Derlin-1 [K11519]
  uggt2 (102231576): UDP-glucose:glycoprotein glucosyltransferase 2 isoform X1 [K11718; EC 2.4.1.-]
  uggt1 (102236481): UDP-glucose:glycoprotein glucosyltransferase 1 isoform X2 [K11718; EC 2.4.1.-]
  atxn3 (102221644): ataxin-3 [K11863; EC 3.4.22.-]
  sec62 (102221325): translocation protein SEC62 [K12275]
  rpn1 (102219539): dolichyl-diphosphooligosaccharide---protein glycosyltransferase subunit 1 (ribophorin I) [K12666]
  rpn2 (102216547): dolichyl-diphosphooligosaccharide---protein glycosyltransferase subunit 2 (ribophorin II) [K12667]
  dad1 (102234987): dolichyl-diphosphooligosaccharide---protein glycosyltransferase subunit DAD1/OST2 [K12668]
  ddost (102235322): dolichyl-diphosphooligosaccharide---protein glycosyltransferase subunit DDOST/WBP1 [K12670]
  102217270: translocon-associated protein subunit alpha-like [K13249]
  ssr1 (102228088): translocon-associated protein subunit alpha isoform X1 [K13249]
  ssr2 (102236370): translocon-associated protein subunit beta [K13250]
  ssr3 (102234630): translocon-associated protein subunit gamma [K13251]
  vcp (102234278): transitional endoplasmic reticulum ATPase [K13525]
  zgc:136908 (102234371): transitional endoplasmic reticulum ATPase-like [K13525]
  yod1 (102217261): ubiquitin thioesterase OTU1 [K13719; EC 3.1.2.-]
  txndc5 (102226918): thioredoxin domain-containing protein 5 isoform X1 [K13984; EC 5.3.4.1]
  derl2 (102218247): Derlin-2/3 [K13989]
  102222182: Derlin-2/3 [K13989]
  ckap4 (102235933): cytoskeleton-associated protein 4 [K13999]
  rrbp1a (102229650): ribosome-binding protein 1 [K14000]
  sil1 (102217448): nucleotide exchange factor SIL1 [K14001]
  preb (102222742): prolactin regulatory element-binding protein isoform X2 [K14003]
  sec13 (102226469): protein SEC13 homolog [K14004]
  sec31b (102220394): protein transport protein Sec31A [K14005]
  sec31a (102230117): protein transport protein Sec31A isoform X1 [K14005]
  sec23b (102232792): protein transport protein Sec23B [K14006]
  sec23a (102234201): protein transport protein Sec23A [K14006]
  si:dkey-13n15.2 (102220341): protein transport protein Sec24C-like isoform X1 [K14007]
  sec24a (102223221): protein transport protein Sec24A isoform X1 [K14007]
  sec24b (102226935): protein transport protein Sec24B isoform X1 [K14007]
  sec24d (102228669): protein transport protein Sec24D [K14007]
  sec24c (102234486): protein transport protein Sec24C isoform X1 [K14007]
  erlec1 (102226102): endoplasmic reticulum lectin 1 [K14008]
  bcap31 (102234920): B-cell receptor-associated protein 31 [K14009]
  zgc:113278 (102229638): translocating chain-associated membrane protein 1 [K14010]
  tram1 (102231226): translocating chain-associated membrane protein 1 [K14010]
  ubxn6 (102217321): UBX domain-containing protein 6 [K14011]
  nsfl1c (102221928): NSFL1 cofactor p47 isoform X2 [K14012]
  svip (102237718): small VCP/p97-interacting protein [K14014]
  nploc4 (102221390): nuclear protein localization protein 4 [K14015]
  ufd1l (102225847): ubiquitin fusion degradation protein 1 [K14016]
  plaa (102231157): phospholipase A-2-activating protein [K14018]
  wfs1a (102220803): wolfamin [K14020]
  wfs1b (102236466): wolfamin [K14020]
  selenos (102232545): selenoprotein S [K14025]
  sel1l (102219920): SEL1 protein [K14026]
  herpud1 (102224639): homocysteine-responsive endoplasmic reticulum-resident ubiquitin-like domain member 1 protein [K14027]
  tusc3 (102226677): tumor suppressor candidate 3 [K19478]
  102233026: magnesium transporter protein 1 [K19478]
  man1b1b (102232900): endoplasmic reticulum mannosyl-oligosaccharide 1,2-alpha-mannosidase [K23741; EC 3.2.1.209]
  man1b1a (102236792): endoplasmic reticulum mannosyl-oligosaccharide 1,2-alpha-mannosidase-like [K23741; EC 3.2.1.209]
  ubxn1 (102228598): UBX domain-containing protein 1/4 [K24348]
  ubxn4 (102230857): UBX domain-containing protein 1/4 [K24348]
  ubxn2a (102237770): UBX domain-containing protein 2A [K24349]
  ostc (102220216): oligosaccharyltransferase complex subunit OSTC [K26501]
  tmem258 (102222118): transmembrane protein 258 [K26502]
  krtcap2 (102229884): dolichyl-diphosphooligosaccharide--protein glycosyltransferase subunit KCP2 [K28202]

This pathway is Protein processing in endoplasmic reticulum - Xiphophorus maculatus (southern platyfish).
KEGG pathway xma04141
Class: Genetic Information Processing > Folding, sorting and degradation
